MapMan bin: Chromatin organisation > post-translational histone modification > histone arginine methylation > TDRD3-TOP3B methyl-arginine reader complex > topoisomerase component TOP3b
Species: Ananas comosus
Database: MapMan bin assignment (PLAZA 5.0)
Identifier: 12.3.4.3.2
Parent bin: Chromatin organisation > post-translational histone modification > histone arginine methylation > TDRD3-TOP3B methyl-arginine reader complex

Genes assigned to this bin (1):
- Aco004557
